FAD biosynthesis in Pantoea wallisii

Class: Cofactor biosynthesis. Proteins placed by automatic annotation (unreviewed entries).

Sub-pathway: FAD from FMN
Step 1 of 1: FAD synthase (EC 2.7.7.2); riboflavin kinase (EC 2.7.1.26). Genes: HA48_10385 (A0A1X1D985)
  FMN + ATP + H(+) = FAD + diphosphate [RHEA:17237]
  riboflavin + ATP = FMN + ADP + H(+) [RHEA:14357]
